Amino Acid Metabolism in Krasilnikoviella flava DSM 21481
Subsystem of EMBL GEMs Krasilnikoviella flava DSM 21481, a genome-scale metabolic model of Krasilnikoviella flava DSM 21481. It holds 3 reactions and 6 genes.
The model file names no subsystems; reactions are grouped by the subsystem or pathway that their identifiers have in BiGG, VMH, KEGG or MetaCyc, so a group may be only a fragment of its pathway.

- L-Alanine + H2O + Nicotinamide adenine dinucleotide => H+ + Nicotinamide adenine dinucleotide - reduced + Ammonium + Pyruvate in the cytosol. L-alanine dehydrogenase (EC 1.4.1.1), encoded by WP_079572981.1 or WP_079575186.1.
- L-Glutamate 5-semialdehyde + H2O + Nicotinamide adenine dinucleotide => L-Glutamate + 2 H+ + Nicotinamide adenine dinucleotide - reduced in the cytosol. PUTA3 (EC 1.2.1.88), encoded by WP_079570018.1.
- N2-Acetyl-L-ornithine + L-Glutamate <=> N-Acetyl-L-glutamate + Ornithine in the cytosol. Ornithine transacetylase (EC 2.3.1.35), encoded by WP_079576305.1 or WP_079576521.1 or WP_079576619.1.